Pathway: Homologous recombination - Acinetobacter proteolyticus
KEGG pathway aprl03440
Organism: Acinetobacter proteolyticus (Prokaryotes > Bacteria > other Gammaproteobacteria > Acinetobacter)
Projected from a reference pathway through KEGG orthologs, so not all of it need apply to this organism.
Only part of this genome's gene assignments is listed here.
Class: Genetic Information Processing > Replication and repair

## Genes
pnp (PY247_03240): polyribonucleotide nucleotidyltransferase [K00962; EC 2.7.7.8]
ruvC (PY247_18705): crossover junction endodeoxyribonuclease RuvC [K01159; EC 3.1.21.10]
PY247_11190: DnaB-like helicase C-terminal domain-containing protein [K02314; EC 5.6.2.3]
dnaB (PY247_13630): replicative DNA helicase [K02314; EC 5.6.2.3]
PY247_10355: CHC2 zinc finger domain-containing protein [K02316; EC 2.7.7.101]
dnaN (PY247_05650): DNA polymerase III subunit beta [K02338; EC 2.7.7.7]
holA (PY247_08640): DNA polymerase III subunit delta [K02340; EC 2.7.7.7]
PY247_15405: DNA polymerase III subunit delta' [K02341; EC 2.7.7.7]
ruvB (PY247_13135): Holliday junction branch migration DNA helicase RuvB [K03551; EC 5.6.2.4]
recD (PY247_03255): exodeoxyribonuclease V subunit alpha [K03581; EC 3.1.11.5]
PY247_13355: DNA repair protein RecO C-terminal domain-containing protein [K03584]
recN (PY247_03450): DNA repair protein RecN [K03631]
recG (PY247_07725): ATP-dependent DNA helicase RecG [K03655; EC 5.6.2.4]
recR (PY247_16985): recombination protein RecR [K06187]
dnaQ (PY247_21305): DNA polymerase III subunit epsilon [K14159; EC 3.1.26.4, 2.7.7.7]
PY247_13865: AAA family ATPase [K15255; EC 5.6.2.3]
